Organism: Spirodela polyrhiza
Source: MapMan bin assignment (PLAZA 5.0)

Genes assigned to this bin (2):
- Spipo20G0028300
- Spipo4G0013100

MapMan bin: Multi-process regulation > phosphatidylinositol and inositol phosphate system > biosynthesis > myo-inositol-1-phosphate synthase (MIPS)
Identifier: 27.5.1.3
Parent bin: Multi-process regulation > phosphatidylinositol and inositol phosphate system > biosynthesis
